UMP biosynthesis I

Organism: Nelumbo nucifera
Source: SacredlotusCyc enzyme list, placed on PMN pathways by enzyme name (computationally predicted pathway/genome database)

Reactions in order:
1. 2 ATP + L-glutamine + hydrogen carbonate + H2O => L-glutamate + carbamoyl phosphate + 2 ADP + phosphate + 2 H+ (EC 6.3.5.5; CARBPSYN-RXN)
   enzyme: carbamoyl phosphate synthetase, encoded by LOC104611000, LOC104600938, LOC104594765, LOC104588652
2. L-aspartate + carbamoyl phosphate => H+ + N-carbamoyl-L-aspartate + phosphate (EC 2.1.3.2; ASPCARBTRANS-RXN)
   enzyme: aspartate carbamoyltransferase, encoded by LOC104594081, LOC104588044
3. H+ + N-carbamoyl-L-aspartate => (S)-dihydroorotate + H2O (EC 3.5.2.3; DIHYDROOROT-RXN)
   enzyme: dihydroorotase, encoded by LOC104599400, LOC104608207
4. an electron-transfer quinone + (S)-dihydroorotate [in] => an electron-transfer quinol + orotate [in] (EC 1.3.5.2; DIHYDROOROTATE-DEHYDROGENASE-RXN; location: inner membrane (sensu Gram-negative Bacteria))
   enzyme: dihydroorotate dehydrogenase, encoded by LOC104592016
5. 5-phospho-α-D-ribose 1-diphosphate + orotate => orotidine 5'-phosphate + diphosphate (EC 2.4.2.10; OROPRIBTRANS-RXN)
   enzyme: orotate phosphoribosyltransferase, encoded by LOC104608808
6. orotidine 5'-phosphate + H+ => UMP + CO2 (EC 4.1.1.23; OROTPDECARB-RXN)
   enzyme: orotidine-5'-phosphate decarboxylase, encoded by LOC104608808

Genes (10): LOC104611000, LOC104600938, LOC104594765, LOC104588652, LOC104594081, LOC104588044, LOC104599400, LOC104608207, LOC104592016, LOC104608808

Identifier: PWY-5686
Synonyms: uridine-5'-phosphate biosynthesis I; de novo biosynthesis of uridine-5'-phosphate I; de novo biosynthesis of uridine-5'-monophosphate I
Pathway class: UMP Biosynthesis
Part of: superpathway of pyrimidine deoxyribonucleotides de novo biosynthesis; superpathway of pyrimidine ribonucleotides de novo biosynthesis
Linked pathways: UMP -> UTP and CTP de novo biosynthesis; L-aspartate -> L-aspartate biosynthesis; L-glutamine -> L-glutamine biosynthesis I
Evidence in the reference record: experimental

Summary (from the reference record of this pathway):
General background: Besides purines (see superpathway of purine nucleotides de novo biosynthesis I) pyrimidines represent the other class of nucleotides found in all living organisms. Pyrimidines belong to the most important cellular components involved in growth, development and reproduction of plants as well as a large number of essential metabolic progressions such as interconversions from sugar to polysaccharides to glycoproteins and phospholipids [PMID 12369616] [PMID 14977572] [PMID 16024685] [PMID 16669783]. The de novo biosynthesis of pyrimidine nucleotide (this pathway) appears to be one of the most ancient biochemical pathways as it is evolutionary conserved in all species. Although the enzymatic steps in this pathway are conserved throughout all living beings some differences in the enzymes are perceptible between plants and other organisms. While in plants the first three steps are catalyzed by three different proteins such as in bacteria mammals proceed via one multifunctional protein, i.e. CAD (Carbamoylphosphate/synthase-Aspartate/transcarbamoylase-Dihydroorotase) [PMID 8619816]. But then, the last two steps of the pathway are carried out by a bi-functional enzyme in plants and mammals (UMP synthetase) [PMID 2876681] [PMID 9490773] whereas bacteria express two separate proteins for that purpose. Insofar, the plant pathway in terms of enzymes resembles a chimera between prokaryotes and other eukaryotic organisms. All the enzymatic steps but one takes place in the chloroplast [PMID 16664505]. The one exception is the reaction catalyzed by dihydroorotate dehydrogenase, forming orotate (OA) from dihydroorotate (DHO) that has been found to occur in the mitochondria. Therefore the de novo pyrimidine biosynthesis pathway is distributed between two different subcellular locations implying the involvement of transporters. These transporters have to organize the transport of DHO into and OR out of the mitochondria to provide the UMP synthase with the substrate for the final reaction that forms UMP. So far, none of those transporters have been identified yet but recent research concerning a large family of nucleoside transporters in Arabidopsis thaliana indicate that some of them may be functional complementary to transporters involved in yeast pyrimidine metabolism such as the yeast uracil permease [PMID 12810710]. About the pathway: The de novo pyrimidine nucleotide biosynthetic pathway comprises of six enzymatic steps converting carbamoyl phosphate (CP), aspartate and 5-phosphoribosyl-1-pyrophosphate (PRPP) to the first pyrimidin, i.e. uridine-5'-monophosphate (UMP). The first enzyme, carbamoylphosphate synthase (CPSase) forms carbamoyl-phosphate which is not only an intermediate of pyrimidine synthesis but also a precursor for arginine biosynthesis I (via L-ornithine). The CPAse in plants consists of two subunits which are encoded by different genes. The small subunit (CarA - At3g27740) of CPAse exhibits glutamine amidotransferase activity (EC 6.3.5.5) whereas the large subunit (CarB - At1g29900) catalyzes the CPAse reaction (see ammonium + CO2 + 2 ATP + H2O → carbamoyl-phosphate + 2 ADP + phosphate + 3 H+) and is discussed as having regulatory properties. However, the enzyme has not yet been isolated and functionally characterized in Arabidosis. The next step catalyzed by aspartate transcarbamoylase (ATCase) condensates CP with aspartate and forms carbamoylaspartate (CA) [PMID 8041358] which is cyclizised in the following reaction top form the pyrimidine ring in dihydroorotate. The cDNA of Arabidopsis thaliana encoding for the corresponding enzyme, i.e. dihydroorotase has been isolated but remains to be characterized. The dihydroorotic dehydrogenase, the enzyme oxidizing dihydroorotate to yield orotate has been identified in Arabidopsis by functional complementation of auxotrophic yeast mutants [PMID 1303803] and its purified form shown to be structurally and biochemically different from the corresponding animal enzyme [PMID 12372626]. The final two steps, the condensation of orotate with PRPP forming orotidine 5'-monophosphate (OMP) followed by the decarboylation or OMP to finally form UMP is carried out by the bi-functional UMP synthase. The gene encoding this enzyme merges orotate phosphoribosyltransferase activity (5'-domain) and orotidylate decarboxylase acitivity (3'-domain) which has been shown by functional complementation in yeast mutants deficient in either one of those activities [PMID 8041358]. This step is considered as the rate-limiting step of the overall de novo biosynthesis of pyrimidine nucleotides [PMID 9490773].
